Chromatin organisation > nucleosome remodeling > ISWI chromatin remodeling complexes > ISWI-CRA complex > component RINGLET/RLT
Spirodela polyrhiza, MapMan bin assignment (MapMan store resource 545)

Identifier: 12.4.2.3.1
Parent bin: Chromatin organisation > nucleosome remodeling > ISWI chromatin remodeling complexes > ISWI-CRA complex

Genes assigned to this bin (1):
- spipo14g0025000
